Carbohydrate-active enzymes of one genome, by CAZy family (locus or protein name [GenBank protein]).
Glycoside Hydrolases (GH) in 19 proteins; GlycosylTransferases (GT) in 29 proteins; Polysaccharide Lyases (PL) in 2 proteins; Carbohydrate Esterases (CE) in 3 proteins; Carbohydrate-Binding Modules (CBM) in 4 proteins

GH3
  OW731_04335 (NagZ) [WAM60165.1]
GH19
  OW731_08790 [WAM58649.1]
GH23
  OW731_02210 [WAM59769.1]
  OW731_09660 (MltC) [WAM58804.1]
  OW731_09780 (MltF) [WAM58823.1]
GH24
  OW731_01085 [WAM59563.1]
  OW731_12095 [WAM59220.1]
  OW731_12765 [WAM59339.1]
GH31
  OW731_01475 [WAM59632.1]
GH32
  OW731_05325 [WAM60339.1]
GH77
  OW731_00530 (MalQ) [WAM59460.1]
GH102
  OW731_01375 (MltA) [WAM59615.1]
GH103
  OW731_05430 [WAM60359.1]
GH105
  OW731_01725 [WAM59679.1]
GH154
  OW731_01765 [WAM59687.1]
GHnc
  OW731_09450 [WAM58767.1]
  OW731_04395 (MltG) [WAM60177.1]
GT2
  OW731_05105 [WAM60301.1]
  OW731_05435 [WAM60360.1]
  OW731_06205 [WAM58178.1]
  OW731_07790 (fragment) [WAM58470.1]
  OW731_05440 [WAM60361.1]
GT2+GT2
  OW731_05085 [WAM60297.1]
GT5
  OW731_00550 (GlgA) [WAM59464.1]
GT9
  OW731_06780 (WaaF) [WAM58285.1]
  OW731_06785 (RfaC) [WAM58286.1]
  OW731_06210 [WAM58179.1]
  OW731_06540 [WAM58239.1]
GT10
  OW731_11005 (fragment) [WAM59035.1]
GT19
  OW731_04945 (LpxB) [WAM60272.1]
GT25
  OW731_05450 [WAM60363.1]
  OW731_10695 [WAM58981.1]
  OW731_02925 [WAM60473.1]
GT28
  OW731_01945 (MurG) [WAM59721.1]
GT30
  OW731_09910 (WaaA) [WAM58842.1]
GT35
  OW731_00555 [WAM59465.1]
GT51
  OW731_11050 (MrcB) [WAM59044.1]
  OW731_09860 [WAM58838.1]
  OW731_02200 (MtgA) [WAM59767.1]
GT80
  OW731_03755 (fragment) [WAM60055.1]
  OW731_03750 [WAM60054.1]
GT107+GT107
  OW731_05075 [WAM60295.1]
GT119
  OW731_01950 (FtsW) [WAM59722.1]
  OW731_02125 (RodA) [WAM59753.1]
GT121
  OW731_07795 [WAM58471.1]
GT129
  OW731_05445 [WAM60362.1]
PL8
  OW731_03350 [WAM59979.1]
  OW731_06720 [WAM58274.1]
CE9
  OW731_05050 (NagA) [WAM60291.1]
  OW731_01695 (NagA) [WAM59673.1]
CE11
  OW731_01915 (LpxC) [WAM59715.1]
CBM48+GH13
  OW731_00535 (GlgB) [WAM59461.1]
  OW731_00540 (GlgX) [WAM59462.1]
CBM50
  OW731_04085 [WAM60116.1]
CBM50+CBM50
  OW731_05335 [WAM60341.1]

This is Avibacterium paragallinarum C-AP4.